AGORA2 Mobiluncus curtisii subsp holmesii ATCC 35242: Galactose metabolism
Organism: Mobiluncus curtisii subsp holmesii ATCC 35242
8 reactions and 12 genes.
Reactions are grouped by the subsystem they have in other AGORA2 strains.

1. 3-Ketolactose galactohydrolase (KLGH)
   3-Ketolactose + H2O <=> 3-Keto-beta-D-galactose + beta D-glucose  (cytoplasm)
   Genes: WP_004011204.1 or HMPREF0576_RS06420 or HMPREF0576_RS01095

2. b-galactosidase (LACZ), EC 3.2.1.23
   H2O + Lactose => D-Galactose + D-glucose  (cytoplasm)
   Genes: HMPREF0576_RS01095 or HMPREF0576_RS06420 or WP_004011204.1 or HMPREF0576_RS06420 or HMPREF0576_RS01095 or WP_004011204.1
   MetaNetX MNXR93705

3. Galactokinase (GALK), EC 2.7.1.6
   ATP + D-Galactose => ADP + D-galactopyranose 1-phosphate + H+  (cytoplasm)
   Genes: WP_004011271.1 or HMPREF0576_RS06815
   MetaNetX MNXR32659

4. Galactose-1-Phosphate Uridylyltransferase (GALT), EC 2.7.7.10, 2.7.7.64
   D-galactopyranose 1-phosphate + H+ + UTP <=> Diphosphate + UDP-D-galactose(2-)  (cytoplasm)
   Genes: HMPREF0576_RS06820 or WP_036324333.1
   Rhea 14212; KEGG R00502; MetaNetX MNXR100014

5. UDPglucose 4-Epimerase (UDPG4E), EC 5.1.3.2
   UDPglucose <=> UDP-D-galactose(2-)  (cytoplasm)
   Genes: WP_004011429.1 or HMPREF0576_RS08005
   KEGG R00291; MetaNetX MNXR105057

6. UDPglucose-Hexose-1-Phosphate Uridylyltransferase (UGLT), EC 2.7.7.12
   D-galactopyranose 1-phosphate + UDPglucose <=> D-Glucose 1-phosphate + UDP-D-galactose(2-)  (cytoplasm)
   KEGG R00955; MetaNetX MNXR105090

7. UTP-Glucose-1-Phosphate Uridylyltransferase (GALU), EC 2.7.7.9
   D-Glucose 1-phosphate + H+ + UTP <=> Diphosphate + UDPglucose  (cytoplasm)
   Genes: WP_004011537.1 or HMPREF0576_RS08865
   MetaNetX MNXR69105

8. Tagatose-bisphosphate aldolase (TGBPA), EC 4.1.2.40
   D-Tagatose 1,6-biphosphate <=> Dihydroxyacetone phosphate + Glyceraldehyde 3-phosphate  (cytoplasm)
   Genes: HMPREF0576_RS06520
   MetaNetX MNXR51075

Genes: WP_004011271.1, HMPREF0576_RS06815, HMPREF0576_RS06820, WP_036324333.1, WP_004011537.1, HMPREF0576_RS08865, WP_004011204.1, HMPREF0576_RS06420, HMPREF0576_RS01095, HMPREF0576_RS06520, WP_004011429.1, HMPREF0576_RS08005